Miscellaneous transport and binding events

Organism: Drosophila melanogaster
Source: Reactome R-DME-5223345; GO: transmembrane transport (GO:0055085)

Inferred computationally, by protein orthology, from the curated human pathway; names of forms and residue numbers follow that pathway's proteins.

PMID: 19164095, 19234479

Parent pathway: Transport of small molecules
Sub-pathways:
- Rhesus glycoproteins mediate ammonium transport

Steps (the source gives no order):

(1) ADD1:ADD3 binds DMTN
Reaction: Homologues of DMTN + ADD1:ADD3 -> ADD1:ADD3:DMTN
Takes place in: cytosol
Where:
  Homologues of DMTN = any of Unc-115a, Unc-115b
  ADD1:ADD3 = complex of hts(1-737), hts(2-706)
  ADD1:ADD3:DMTN = complex of Homologues of DMTN, ADD1:ADD3
PMID: 12951058, 18347014, 7615546, 1840603

(2) TUSC3 transports Mg2+ from extracellular region to cytosol
Reaction: Mg2+ [extracellular region] -> Mg2+ [cytosol]
Catalyst: Ostgamma(1-348) [plasma membrane], magnesium ion transmembrane transporter activity
PMID: 19717468

(3) NIPAs transport Mg2+ from extracellular region to cytosol
Reaction: Mg2+ [extracellular region] -> Mg2+ [cytosol]
Catalyst: spict [plasma membrane], magnesium ion transmembrane transporter activity
PMID: 17166836

(4) VRAC heteromer transports I-, Cl- from cytosol to extracellular region
Reaction: I-, Cl- [cytosol] -> I-, Cl- [extracellular region]
Catalyst: VRAC heteromer [plasma membrane], volume-sensitive anion channel activity
Where:
  I-, Cl- = any of Cl-, I-
  I- = iodide
  VRAC heteromer = any of LRRC8A:LRRC8B, LRRC8A:LRRC8D, LRRC8A:LRRC8E
  LRRC8A:LRRC8B = complex of Sur-8, Sur-8
  LRRC8A:LRRC8D = complex of Sur-8, Sur-8
  LRRC8A:LRRC8E = complex of Sur-8, Sur-8
PMID: 26824658, 24790029, 26635246, 26620797, 24725410

(5) ADD1:ADD2 binds DMTN
Reaction: ADD1:ADD2 + Homologues of DMTN -> ADD1:ADD2:DMTN
Takes place in: cytosol
Where:
  ADD1:ADD2 = complex of hts(1-737), hts(1-726)
  ADD1:ADD2:DMTN = complex of ADD1:ADD2, Homologues of DMTN
PMID: 12951058, 18347014, 7615546, 1840603

(6) CTNS cotransports CySS-, H+ from lysosomal lumen to cytosol
Reaction: H+ [lysosomal lumen] + CySS- [lysosomal lumen] -> H+ [cytosol] + CySS- [cytosol]
Catalyst: CTNS [lysosomal membrane], L-cystine transmembrane transporter activity
Where:
  CySS- = L-cystine zwitterion
PMID: 27102039, 22649030, 9537412, 10571941

(7) MAGT1 transports Mg2+ from extracellular region to cytosol
Reaction: Mg2+ [extracellular region] -> Mg2+ [cytosol]
Catalyst: Ostgamma(30-335) [plasma membrane], magnesium ion transmembrane transporter activity
PMID: 19717468, 15804357

Genes (sub-pathways included) (8): Ctns, Ostgamma, Rh50, Sur-8, Unc-115a, Unc-115b, hts, spict